Pectin degradation in Cryobacterium zongtaii

Class: Glycan metabolism. Proteins placed by automatic annotation (unreviewed entries).

Sub-pathway: 2-dehydro-3-deoxy-D-gluconate from pectin
Step 4 of 5: 5-dehydro-4-deoxy-D-glucuronate isomerase (EC 5.3.1.17). Genes: kduI (C3B61_08340, A0A2S3ZGQ3)
  5-dehydro-4-deoxy-D-glucuronate = 3-deoxy-D-glycero-2,5-hexodiulosonate [RHEA:23896]
